Organism: Nitrosomonas stercoris. Proteins placed by automatic annotation (unreviewed entries).

Sub-pathway: N(2)-acetyl-L-ornithine from L-glutamate
Step 1 of 4: amino-acid N-acetyltransferase (EC 2.3.1.1). Genes: argA (Nstercoris_00186, A0A4Y1YJH4)
  L-glutamate + acetyl-CoA = N-acetyl-L-glutamate + CoA + H(+) [RHEA:24292]
Step 1 of 4: amino-acid N-acetyltransferase (EC 2.3.1.1); glutamate N-acetyltransferase (EC 2.3.1.35). Genes: argJ (Nstercoris_00662, A0A4Y1YK15)
  L-glutamate + acetyl-CoA = N-acetyl-L-glutamate + CoA + H(+) [RHEA:24292]
  N(2)-acetyl-L-ornithine + L-glutamate = N-acetyl-L-glutamate + L-ornithine [RHEA:15349]
Step 2 of 4: acetylglutamate kinase (EC 2.7.2.8). Genes: argB (Nstercoris_01193, A0A4Y1YMJ5)
  N-acetyl-L-glutamate + ATP = N-acetyl-L-glutamyl 5-phosphate + ADP [RHEA:14629]
Step 3 of 4: N-acetyl-gamma-glutamyl-phosphate reductase (EC 1.2.1.38). Genes: argC (Nstercoris_01698, A0A4Y1YMP1)
  N-acetyl-L-glutamate 5-semialdehyde + phosphate + NADP(+) = N-acetyl-L-glutamyl 5-phosphate + NADPH + H(+) [RHEA:21588]
Step 4 of 4: acetylornithine transaminase (EC 2.6.1.11). Genes: argD (Nstercoris_01735, A0A4Y1YRB4)
  N(2)-acetyl-L-ornithine + 2-oxoglutarate = N-acetyl-L-glutamate 5-semialdehyde + L-glutamate [RHEA:18049]

Sub-pathway: carbamoyl phosphate from bicarbonate
Step 1 of 1: carbamoyl-phosphate synthase (glutamine-hydrolyzing) (EC 6.3.5.5). Genes: carA (Nstercoris_01226, A0A4Y1YLE9)
  hydrogencarbonate + L-glutamine + 2 ATP + H2O = carbamoyl phosphate + L-glutamate + 2 ADP + phosphate + 2 H(+) [RHEA:18633]
  L-glutamine + H2O = L-glutamate + NH4(+) [RHEA:15889]
Step 1 of 1: carbamoyl-phosphate synthase (glutamine-hydrolyzing) (EC 6.3.5.5); carbamoyl-phosphate synthase (ammonia) (EC 6.3.4.16). Genes: carB (Nstercoris_01227, A0A4Y1YQ53)
  hydrogencarbonate + L-glutamine + 2 ATP + H2O = carbamoyl phosphate + L-glutamate + 2 ADP + phosphate + 2 H(+) [RHEA:18633]
  hydrogencarbonate + NH4(+) + 2 ATP = carbamoyl phosphate + 2 ADP + phosphate + 2 H(+) [RHEA:18029]

Sub-pathway: L-arginine from L-ornithine and carbamoyl phosphate
Step 1 of 3: ornithine carbamoyltransferase (EC 2.1.3.3). Genes: Nstercoris_01736 (A0A4Y1YNS4)
  carbamoyl phosphate + L-ornithine = L-citrulline + phosphate + H(+) [RHEA:19513]
Step 2 of 3: argininosuccinate synthase (EC 6.3.4.5). Genes: argG (Nstercoris_01737, A0A4Y1YP28)
  L-citrulline + L-aspartate + ATP = 2-(N(omega)-L-arginino)succinate + AMP + diphosphate + H(+) [RHEA:10932]
Step 3 of 3: argininosuccinate lyase (EC 4.3.2.1). Genes: argH (Nstercoris_02092, A0A4Y1YT34)
  2-(N(omega)-L-arginino)succinate = fumarate + L-arginine [RHEA:24020]

Pathway: L-arginine biosynthesis (amino-acid biosynthesis) in Nitrosomonas stercoris.
